Organism: Oceanospirillum linum. Proteins placed by automatic annotation (unreviewed entries).

Sub-pathway: L-homocysteine from S-adenosyl-L-homocysteine
Step 1 of 1: adenosylhomocysteinase (EC 3.13.2.1). Genes: ahcY (BTA35_0215160, A0A1T1H8I2)
  S-adenosyl-L-homocysteine + H2O = L-homocysteine + adenosine [RHEA:21708]

Pathway: L-homocysteine biosynthesis (amino-acid biosynthesis) in Oceanospirillum linum.
